Organism: Franconibacter pulveris. Proteins placed by automatic annotation (unreviewed entries).

Sub-pathway: UDP-N-acetyl-alpha-D-glucosamine from N-acetyl-alpha-D-glucosamine 1-phosphate
Step 1 of 1: UDP-N-acetylglucosamine diphosphorylase (EC 2.7.7.23); glucosamine-1-phosphate N-acetyltransferase (EC 2.3.1.157). Genes: glmU (ACH50_05960, A0A0J8VSG0)
  N-acetyl-alpha-D-glucosamine 1-phosphate + UTP + H(+) = UDP-N-acetyl-alpha-D-glucosamine + diphosphate [RHEA:13509]
  alpha-D-glucosamine 1-phosphate + acetyl-CoA = N-acetyl-alpha-D-glucosamine 1-phosphate + CoA + H(+) [RHEA:13725]

Pathway: UDP-N-acetyl-alpha-D-glucosamine biosynthesis (nucleotide-sugar biosynthesis) in Franconibacter pulveris.
